Hydrolases: acting on peptide bonds (peptidases) (EC 3.4) in the metabolic network seed_Seed257313_1 of Bordetella pertussis (strain Tohama I / ATCC BAA-589 / NCTC 13251)

- RXN0-6974.c (rxn12635): glycyl-L-methionine + H2O <=> glycine + L-methionine [cytoplasm]. Genes: peg.2104 or peg.1238 or peg.2124 or peg.758. EC 3.4.13.18
- RXN0-6976.c (rxn12639): L-alanine + L-glutamine <=> L-alanyl-L-glutamine + H2O [cytoplasm]. Genes: peg.2104 or peg.1238 or peg.2124 or peg.758. EC 3.4.13.18
- RXN0-6977.c (rxn12641): L-alanine + glycine <=> L-alanylglycine + H2O [cytoplasm]. Genes: peg.2104 or peg.1238 or peg.2124 or peg.758. EC 3.4.11.1, 3.4.11.2, 3.4.13.18, 3.4.13.19
- RXN0-6978.c (rxn12642): L-alanine + L-histidine <=> L-alanyl-L-histidine + H2O [cytoplasm]. Genes: peg.2104 or peg.1238 or peg.2124 or peg.758. EC 3.4.13.18
- RXN0-6983.c (rxn12646): glycyl-L-glutamine + H2O <=> glycine + L-glutamine [cytoplasm]. Genes: peg.2104 or peg.1238 or peg.2124 or peg.758. EC 3.4.13.18
- Gly-Cys aminopeptidase (rxn12844): glycine + L-cysteine <=> Gly-Cys + H2O [cytoplasm]. Genes: peg.2104 or peg.1238 or peg.2124 or peg.758. EC 3.4.11.2
- Gly-Try aminopeptidase (rxn12847): L-tyrosine + glycine <=> Gly-Tyr + H2O [cytoplasm]. Genes: peg.2104 or peg.1238 or peg.2124 or peg.758. EC 3.4.11.2
- Gly-Phe aminopeptidase (rxn12846): glycine + L-phenylalanine <=> Gly-Phe + H2O [cytoplasm]. Genes: peg.2104 or peg.1238 or peg.2124 or peg.758. EC 3.4.11.2
- RXN0-6975.c (rxn12633): L-alanine + L-aspartate <=> L-alanyl-L-aspartate + H2O [cytoplasm]. Genes: peg.2104 or peg.1238 or peg.2124 or peg.758. EC 3.4.13.18
- RXN0-6979.c (rxn12643): L-alanine + L-leucine <=> L-alanyl-L-leucine + H2O [cytoplasm]. Genes: peg.2104 or peg.1238 or peg.2124 or peg.758. EC 3.4.13.18
- RXN0-6987.c (rxn12637): L-aspartate + glycine <=> glycyl-L-aspartate + H2O [cytoplasm]. Genes: peg.2104 or peg.1238 or peg.2124 or peg.758. EC 3.4.13.18
- Gly-Leu aminopeptidase (rxn12845): L-leucine + glycine <=> glycyl-L-leucine + H2O [cytoplasm]. Genes: peg.2104 or peg.1238 or peg.2124 or peg.758. EC 3.4.11.2
- L-cysteinylglycine dipeptidase (rxn00650): L-cysteinylglycine + H2O <=> glycine + L-cysteine [cytoplasm]. Genes: peg.2104 or peg.1238 or peg.2124 or peg.758. EC 3.4.11.1, 3.4.11.2, 3.4.11.23, 3.4.13.18
